TP73: predicted functional interactions
Reactome functional interaction network. Organism: Homo sapiens.

- TP73 has a predicted functional interaction (classifier score) with BRCA1 (0.91), CCNE1 (0.91), HIPK2 (0.89), KAT2B (0.89), MDM4 (0.93), MYCN (0.89), TP63 (0.94), TRIM28 (0.89).